Protein biosynthesis > ribosome biogenesis > rRNA biosynthesis > post-transcriptional rRNA modification
Carica papaya, MapMan bin assignment (PLAZA 5.0)

Identifier: 17.1.1.2
Parent bin: Protein biosynthesis > ribosome biogenesis > rRNA biosynthesis
Child terms with annotated genes: Protein biosynthesis > ribosome biogenesis > rRNA biosynthesis > post-transcriptional rRNA modification > methylation (9); Protein biosynthesis > ribosome biogenesis > rRNA biosynthesis > post-transcriptional rRNA modification > pseudouridylation (4)

Protein biosynthesis > ribosome biogenesis > rRNA biosynthesis > post-transcriptional rRNA modification > methylation (9):
- Cpa.g.c28523.2
- Cpa.g.sc107.89
- Cpa.g.sc217.20
- Cpa.g.sc75.43
- Cpa.g.sc95.31
- Cpa.g.sc1680.2
- Cpa.g.sc26.213
- Cpa.g.sc163.26
- Cpa.g.sc2085.2

Protein biosynthesis > ribosome biogenesis > rRNA biosynthesis > post-transcriptional rRNA modification > pseudouridylation (4):
- Cpa.g.sc53.128
- Cpa.g.sc34.112
- Cpa.g.sc51.114
- Cpa.g.sc211.29
